Glycerophospholipid metabolism in Saccharomyces eubayanus (part 4 of 8)
Subsystem of ecModel_batch_curated (Yeast-Species-GEMs, ec_Saccharomyces_eubayanus_GEM), a genome-scale metabolic model of Saccharomyces eubayanus. It holds 910 reactions and 41 genes.

- H2O + phosphatidyl-L-serine (1-18:0, 2-18:1) → pmet_r_3064 in the cell envelope. PS phospholipase B (1-18:0, 2-18:1), cell envelope (arm), encoded by A0A0L8RDA3_SACEU or A0A0L8RIP4_SACEU.
- 1.4065e-07 prot_A0A0L8RDA3 [cytoplasm] + pmet_r_3064 [cell envelope] → H+ [cell envelope] + oleate [cell envelope] + 1-acylglycerophosphoserine (18:0) [cell envelope]. PS phospholipase B (1-18:0, 2-18:1), cell envelope (No1), encoded by A0A0L8RDA3_SACEU.
- 1.4065e-07 prot_A0A0L8RIP4 [cytoplasm] + pmet_r_3064 [cell envelope] → H+ [cell envelope] + oleate [cell envelope] + 1-acylglycerophosphoserine (18:0) [cell envelope]. PS phospholipase B (1-18:0, 2-18:1), cell envelope (No2), encoded by A0A0L8RIP4_SACEU.
- H2O + phosphatidyl-L-serine (1-18:1, 2-18:1) → pmet_r_3065 in the cell envelope. PS phospholipase B (1-18:1, 2-18:1), cell envelope (arm), encoded by A0A0L8RDA3_SACEU or A0A0L8RIP4_SACEU.
- 1.4065e-07 prot_A0A0L8RDA3 [cytoplasm] + pmet_r_3065 [cell envelope] → H+ [cell envelope] + oleate [cell envelope] + 1-acylglycerophosphoserine (18:1) [cell envelope]. PS phospholipase B (1-18:1, 2-18:1), cell envelope (No1), encoded by A0A0L8RDA3_SACEU.
- 1.4065e-07 prot_A0A0L8RIP4 [cytoplasm] + pmet_r_3065 [cell envelope] → H+ [cell envelope] + oleate [cell envelope] + 1-acylglycerophosphoserine (18:1) [cell envelope]. PS phospholipase B (1-18:1, 2-18:1), cell envelope (No2), encoded by A0A0L8RIP4_SACEU.
- 1-phosphatidyl-1D-myo-inositol (1-16:0, 2-16:1) + H2O → pmet_r_3070 in the cell envelope. PI phospholipase B (1-16:0, 2-16:1), cell envelope (arm), encoded by A0A0L8RDA3_SACEU or A0A0L8RIP4_SACEU.
- 1.4065e-07 prot_A0A0L8RDA3 [cytoplasm] + pmet_r_3070 [cell envelope] → H+ [cell envelope] + palmitoleate [cell envelope] + 1-acylglycerophosphoinositol (16:0) [cell envelope]. PI phospholipase B (1-16:0, 2-16:1), cell envelope (No1), encoded by A0A0L8RDA3_SACEU.
- H2O + 1-acylglycerophosphoinositol (16:0) → pmet_r_3078 in the cell envelope. LPI phospholipase B (16:0), cell envelope (arm), encoded by A0A0L8RDA3_SACEU or A0A0L8RIP4_SACEU.
- 1.4065e-07 prot_A0A0L8RDA3 [cytoplasm] + pmet_r_3078 [cell envelope] → H+ [cell envelope] + palmitate [cell envelope] + 1-(sn-glycero-3-phospho)-1D-myo-inositol [cell envelope]. LPI phospholipase B (16:0), cell envelope (No1), encoded by A0A0L8RDA3_SACEU.
- 1.4065e-07 prot_A0A0L8RIP4 [cytoplasm] + pmet_r_3078 [cell envelope] → H+ [cell envelope] + palmitate [cell envelope] + 1-(sn-glycero-3-phospho)-1D-myo-inositol [cell envelope]. LPI phospholipase B (16:0), cell envelope (No2), encoded by A0A0L8RIP4_SACEU.
- 1.4065e-07 prot_A0A0L8RIP4 [cytoplasm] + pmet_r_3070 [cell envelope] → H+ [cell envelope] + palmitoleate [cell envelope] + 1-acylglycerophosphoinositol (16:0) [cell envelope]. PI phospholipase B (1-16:0, 2-16:1), cell envelope (No2), encoded by A0A0L8RIP4_SACEU.
- 1-phosphatidyl-1D-myo-inositol (1-16:1, 2-16:1) + H2O → pmet_r_3071 in the cell envelope. PI phospholipase B (1-16:1, 2-16:1), cell envelope (arm), encoded by A0A0L8RDA3_SACEU or A0A0L8RIP4_SACEU.
- 1.4065e-07 prot_A0A0L8RDA3 [cytoplasm] + pmet_r_3071 [cell envelope] → H+ [cell envelope] + palmitoleate [cell envelope] + 1-acylglycerophosphoinositol (16:1) [cell envelope]. PI phospholipase B (1-16:1, 2-16:1), cell envelope (No1), encoded by A0A0L8RDA3_SACEU.
- H2O + 1-acylglycerophosphoinositol (16:1) → pmet_r_3079 in the cell envelope. LPI phospholipase B (16:1), cell envelope (arm), encoded by A0A0L8RDA3_SACEU or A0A0L8RIP4_SACEU.
- 1.4065e-07 prot_A0A0L8RDA3 [cytoplasm] + pmet_r_3079 [cell envelope] → H+ [cell envelope] + palmitoleate [cell envelope] + 1-(sn-glycero-3-phospho)-1D-myo-inositol [cell envelope]. LPI phospholipase B (16:1), cell envelope (No1), encoded by A0A0L8RDA3_SACEU.
- 1.4065e-07 prot_A0A0L8RIP4 [cytoplasm] + pmet_r_3079 [cell envelope] → H+ [cell envelope] + palmitoleate [cell envelope] + 1-(sn-glycero-3-phospho)-1D-myo-inositol [cell envelope]. LPI phospholipase B (16:1), cell envelope (No2), encoded by A0A0L8RIP4_SACEU.
- 1.4065e-07 prot_A0A0L8RIP4 [cytoplasm] + pmet_r_3071 [cell envelope] → H+ [cell envelope] + palmitoleate [cell envelope] + 1-acylglycerophosphoinositol (16:1) [cell envelope]. PI phospholipase B (1-16:1, 2-16:1), cell envelope (No2), encoded by A0A0L8RIP4_SACEU.
- 1-phosphatidyl-1D-myo-inositol (1-18:0, 2-16:1) + H2O → pmet_r_3072 in the cell envelope. PI phospholipase B (1-18:0, 2-16:1), cell envelope (arm), encoded by A0A0L8RDA3_SACEU or A0A0L8RIP4_SACEU.
- 1.4065e-07 prot_A0A0L8RDA3 [cytoplasm] + pmet_r_3072 [cell envelope] → H+ [cell envelope] + palmitoleate [cell envelope] + 1-acylglycerophosphoinositol (18:0) [cell envelope]. PI phospholipase B (1-18:0, 2-16:1), cell envelope (No1), encoded by A0A0L8RDA3_SACEU.
- H2O + 1-acylglycerophosphoinositol (18:0) → pmet_r_3080 in the cell envelope. LPI phospholipase B (18:0), cell envelope (arm), encoded by A0A0L8RDA3_SACEU or A0A0L8RIP4_SACEU.
- 1.4065e-07 prot_A0A0L8RDA3 [cytoplasm] + pmet_r_3080 [cell envelope] → H+ [cell envelope] + stearate [cell envelope] + 1-(sn-glycero-3-phospho)-1D-myo-inositol [cell envelope]. LPI phospholipase B (18:0), cell envelope (No1), encoded by A0A0L8RDA3_SACEU.
- 1.4065e-07 prot_A0A0L8RIP4 [cytoplasm] + pmet_r_3080 [cell envelope] → H+ [cell envelope] + stearate [cell envelope] + 1-(sn-glycero-3-phospho)-1D-myo-inositol [cell envelope]. LPI phospholipase B (18:0), cell envelope (No2), encoded by A0A0L8RIP4_SACEU.
- 1.4065e-07 prot_A0A0L8RIP4 [cytoplasm] + pmet_r_3072 [cell envelope] → H+ [cell envelope] + palmitoleate [cell envelope] + 1-acylglycerophosphoinositol (18:0) [cell envelope]. PI phospholipase B (1-18:0, 2-16:1), cell envelope (No2), encoded by A0A0L8RIP4_SACEU.
- 1-phosphatidyl-1D-myo-inositol (1-18:1, 2-16:1) + H2O → pmet_r_3073 in the cell envelope. PI phospholipase B (1-18:1, 2-16:1), cell envelope (arm), encoded by A0A0L8RDA3_SACEU or A0A0L8RIP4_SACEU.
- 1.4065e-07 prot_A0A0L8RDA3 [cytoplasm] + pmet_r_3073 [cell envelope] → H+ [cell envelope] + palmitoleate [cell envelope] + 1-acylglycerophosphoinositol (18:1) [cell envelope]. PI phospholipase B (1-18:1, 2-16:1), cell envelope (No1), encoded by A0A0L8RDA3_SACEU.
- H2O + 1-acylglycerophosphoinositol (18:1) → pmet_r_3081 in the cell envelope. LPI phospholipase B (18:1), cell envelope (arm), encoded by A0A0L8RDA3_SACEU or A0A0L8RIP4_SACEU.
- 1.4065e-07 prot_A0A0L8RDA3 [cytoplasm] + pmet_r_3081 [cell envelope] → H+ [cell envelope] + oleate [cell envelope] + 1-(sn-glycero-3-phospho)-1D-myo-inositol [cell envelope]. LPI phospholipase B (18:1), cell envelope (No1), encoded by A0A0L8RDA3_SACEU.
- 1.4065e-07 prot_A0A0L8RIP4 [cytoplasm] + pmet_r_3081 [cell envelope] → H+ [cell envelope] + oleate [cell envelope] + 1-(sn-glycero-3-phospho)-1D-myo-inositol [cell envelope]. LPI phospholipase B (18:1), cell envelope (No2), encoded by A0A0L8RIP4_SACEU.
- 1.4065e-07 prot_A0A0L8RIP4 [cytoplasm] + pmet_r_3073 [cell envelope] → H+ [cell envelope] + palmitoleate [cell envelope] + 1-acylglycerophosphoinositol (18:1) [cell envelope]. PI phospholipase B (1-18:1, 2-16:1), cell envelope (No2), encoded by A0A0L8RIP4_SACEU.
- 1-phosphatidyl-1D-myo-inositol (1-16:0, 2-18:1) + H2O → pmet_r_3074 in the cell envelope. PI phospholipase B (1-16:0, 2-18:1), cell envelope (arm), encoded by A0A0L8RDA3_SACEU or A0A0L8RIP4_SACEU.
- 1.4065e-07 prot_A0A0L8RDA3 [cytoplasm] + pmet_r_3074 [cell envelope] → H+ [cell envelope] + oleate [cell envelope] + 1-acylglycerophosphoinositol (16:0) [cell envelope]. PI phospholipase B (1-16:0, 2-18:1), cell envelope (No1), encoded by A0A0L8RDA3_SACEU.
- 1.4065e-07 prot_A0A0L8RIP4 [cytoplasm] + pmet_r_3074 [cell envelope] → H+ [cell envelope] + oleate [cell envelope] + 1-acylglycerophosphoinositol (16:0) [cell envelope]. PI phospholipase B (1-16:0, 2-18:1), cell envelope (No2), encoded by A0A0L8RIP4_SACEU.
- 1-phosphatidyl-1D-myo-inositol (1-16:1, 2-18:1) + H2O → pmet_r_3075 in the cell envelope. PI phospholipase B (1-16:1, 2-18:1), cell envelope (arm), encoded by A0A0L8RDA3_SACEU or A0A0L8RIP4_SACEU.
- 1.4065e-07 prot_A0A0L8RDA3 [cytoplasm] + pmet_r_3075 [cell envelope] → H+ [cell envelope] + oleate [cell envelope] + 1-acylglycerophosphoinositol (16:1) [cell envelope]. PI phospholipase B (1-16:1, 2-18:1), cell envelope (No1), encoded by A0A0L8RDA3_SACEU.
- 1.4065e-07 prot_A0A0L8RIP4 [cytoplasm] + pmet_r_3075 [cell envelope] → H+ [cell envelope] + oleate [cell envelope] + 1-acylglycerophosphoinositol (16:1) [cell envelope]. PI phospholipase B (1-16:1, 2-18:1), cell envelope (No2), encoded by A0A0L8RIP4_SACEU.
- 1-phosphatidyl-1D-myo-inositol (1-18:0, 2-18:1) + H2O → pmet_r_3076 in the cell envelope. PI phospholipase B (1-18:0, 2-18:1), cell envelope (arm), encoded by A0A0L8RDA3_SACEU or A0A0L8RIP4_SACEU.
- 1.4065e-07 prot_A0A0L8RDA3 [cytoplasm] + pmet_r_3076 [cell envelope] → H+ [cell envelope] + oleate [cell envelope] + 1-acylglycerophosphoinositol (18:0) [cell envelope]. PI phospholipase B (1-18:0, 2-18:1), cell envelope (No1), encoded by A0A0L8RDA3_SACEU.
- 1.4065e-07 prot_A0A0L8RIP4 [cytoplasm] + pmet_r_3076 [cell envelope] → H+ [cell envelope] + oleate [cell envelope] + 1-acylglycerophosphoinositol (18:0) [cell envelope]. PI phospholipase B (1-18:0, 2-18:1), cell envelope (No2), encoded by A0A0L8RIP4_SACEU.
- 1-phosphatidyl-1D-myo-inositol (1-18:1, 2-18:1) + H2O → pmet_r_3077 in the cell envelope. PI phospholipase B (1-18:1, 2-18:1), cell envelope (arm), encoded by A0A0L8RDA3_SACEU or A0A0L8RIP4_SACEU.
- 1.4065e-07 prot_A0A0L8RDA3 [cytoplasm] + pmet_r_3077 [cell envelope] → H+ [cell envelope] + oleate [cell envelope] + 1-acylglycerophosphoinositol (18:1) [cell envelope]. PI phospholipase B (1-18:1, 2-18:1), cell envelope (No1), encoded by A0A0L8RDA3_SACEU.
- 1.4065e-07 prot_A0A0L8RIP4 [cytoplasm] + pmet_r_3077 [cell envelope] → H+ [cell envelope] + oleate [cell envelope] + 1-acylglycerophosphoinositol (18:1) [cell envelope]. PI phospholipase B (1-18:1, 2-18:1), cell envelope (No2), encoded by A0A0L8RIP4_SACEU.
- phosphatidylcholine (1-16:0, 2-16:1) [cell envelope] + H2O [cell envelope] + 0.00029869 prot_A0A0L8RFW9 [cytoplasm] → choline [cell envelope] + H+ [cell envelope] + phosphatidate (1-16:0, 2-16:1) [cell envelope]. PC phospholipase D (1-16:0, 2-16:1), cell envelope (No1), encoded by A0A0L8RFW9_SACEU.
- H2O [cell envelope] + phosphatidylcholine (1-16:1, 2-16:1) [cell envelope] + 0.00029869 prot_A0A0L8RFW9 [cytoplasm] → choline [cell envelope] + H+ [cell envelope] + phosphatidate (1-16:1, 2-16:1) [cell envelope]. PC phospholipase D (1-16:1, 2-16:1), cell envelope (No1), encoded by A0A0L8RFW9_SACEU.
- H2O [cell envelope] + phosphatidylcholine (1-18:0, 2-16:1) [cell envelope] + 0.00029869 prot_A0A0L8RFW9 [cytoplasm] → choline [cell envelope] + H+ [cell envelope] + phosphatidate (1-18:0, 2-16:1) [cell envelope]. PC phospholipase D (1-18:0, 2-16:1), cell envelope (No1), encoded by A0A0L8RFW9_SACEU.
- H2O [cell envelope] + phosphatidylcholine (1-18:1, 2-16:1) [cell envelope] + 0.00029869 prot_A0A0L8RFW9 [cytoplasm] → choline [cell envelope] + H+ [cell envelope] + phosphatidate (1-18:1, 2-16:1) [cell envelope]. PC phospholipase D (1-18:1, 2-16:1), cell envelope (No1), encoded by A0A0L8RFW9_SACEU.
- H2O [cell envelope] + phosphatidylcholine (1-16:0, 2-18:1) [cell envelope] + 0.00029869 prot_A0A0L8RFW9 [cytoplasm] → choline [cell envelope] + H+ [cell envelope] + phosphatidate (1-16:0, 2-18:1) [cell envelope]. PC phospholipase D (1-16:0, 2-18:1), cell envelope (No1), encoded by A0A0L8RFW9_SACEU.
- H2O [cell envelope] + phosphatidylcholine (1-16:1, 2-18:1) [cell envelope] + 0.00029869 prot_A0A0L8RFW9 [cytoplasm] → choline [cell envelope] + H+ [cell envelope] + phosphatidate (1-16:1, 2-18:1) [cell envelope]. PC phospholipase D (1-16:1, 2-18:1), cell envelope (No1), encoded by A0A0L8RFW9_SACEU.
- H2O [cell envelope] + phosphatidylcholine (1-18:0, 2-18:1) [cell envelope] + 0.00029869 prot_A0A0L8RFW9 [cytoplasm] → choline [cell envelope] + H+ [cell envelope] + phosphatidate (1-18:0, 2-18:1) [cell envelope]. PC phospholipase D (1-18:0, 2-18:1), cell envelope (No1), encoded by A0A0L8RFW9_SACEU.
- H2O [cell envelope] + phosphatidylcholine (1-18:1, 2-18:1) [cell envelope] + 0.00029869 prot_A0A0L8RFW9 [cytoplasm] → choline [cell envelope] + H+ [cell envelope] + phosphatidate (1-18:1, 2-18:1) [cell envelope]. PC phospholipase D (1-18:1, 2-18:1), cell envelope (No1), encoded by A0A0L8RFW9_SACEU.
- FAD + glycerol 3-phosphate → dihydroxyacetone phosphate + FADH2 in the mitochondrion. glycerol-3-phosphate dehydrogenase (fad) (EC 1.1.5.3), encoded by A0A0L8RHW4_SACEU.
- dihydroxyacetone phosphate + H+ + NADH → pmet_r_0492 in the mitochondrion. glycerol-3-phosphate dehydrogenase (NAD) (arm), encoded by A0A0L8RLD9_SACEU or A0A0L8RHT8_SACEU.
- 7.1225e-07 prot_A0A0L8RLD9 [cytoplasm] + pmet_r_0492 [mitochondrion] → glycerol 3-phosphate [mitochondrion] + NAD [mitochondrion]. glycerol-3-phosphate dehydrogenase (NAD) (No1), encoded by A0A0L8RLD9_SACEU.
- 7.1225e-07 prot_A0A0L8RHT8 [cytoplasm] + pmet_r_0492 [mitochondrion] → glycerol 3-phosphate [mitochondrion] + NAD [mitochondrion]. glycerol-3-phosphate dehydrogenase (NAD) (No2), encoded by A0A0L8RHT8_SACEU.
- CDP-diacylglycerol (1-16:0, 2-16:1) + glycerol 3-phosphate → H+ + CMP + 3-(3-sn-phosphatidyl)-sn-glycerol 1-phosphate (1-16:0, 2-16:1) in the mitochondrial membrane. phosphatidylglycerolphosphate synthase (1-16:0, 2-16:1), mitochondrial membrane (EC 2.7.8.5), encoded by A0A0L8RN04_SACEU.
- 3-(3-sn-phosphatidyl)-sn-glycerol 1-phosphate (1-16:0, 2-16:1) + H2O → phosphatidylglycerol (1-16:0, 2-16:1) + phosphate in the mitochondrial membrane. PGP phosphatase (1-16:0, 2-16:1), mitochondrial membrane (EC 3.1.3.27), encoded by A0A0L8RIA7_SACEU.
- CDP-diacylglycerol (1-16:0, 2-16:1) + phosphatidylglycerol (1-16:0, 2-16:1) → H+ + CMP + cardiolipin (1-16:0, 2-16:1, 3-16:0, 4-16:1) in the mitochondrial membrane. CL synthase (1-16:0, 2-16:1, 3-16:0, 4-16:1), mitochondrial membrane (EC 2.7.8.41), encoded by A0A0L8RLC4_SACEU.
- H2O + cardiolipin (1-16:0, 2-16:1, 3-16:0, 4-16:1) → H+ + monolysocardiolipin (2-16:1, 3-16:0, 4-16:1) + palmitate in the mitochondrial membrane. CL (1-16:0, 2-16:1, 3-16:0, 4-16:1) phospholipase (1-position), mitochondrial membrane (EC 3.5.1.-), encoded by A0A0L8RJS3_SACEU.
- monolysocardiolipin (2-16:1, 3-16:0, 4-16:1) + phosphatidylcholine (1-16:0, 2-16:1) → cardiolipin (1-16:1, 2-16:1, 3-16:0, 4-16:1) + 1-acylglycerophosphocholine (16:0) in the mitochondrial membrane. MLCL (2-16:1, 3-16:0, 4-16:1):PC (1-16:0, 2-16:1) acyltransferase, mitochondrial membrane (EC 2.3.1.23), encoded by A0A0L8RAH6_SACEU.
- H2O + cardiolipin (1-16:1, 2-16:1, 3-16:0, 4-16:1) → H+ + palmitate + monolysocardiolipin (1-16:1, 2-16:1, 4-16:1) in the mitochondrial membrane. CL (1-16:1, 2-16:1, 3-16:0, 4-16:1) phospholipase (3-position), mitochondrial membrane (EC 3.5.1.-), encoded by A0A0L8RJS3_SACEU.
- monolysocardiolipin (1-16:1, 2-16:1, 4-16:1) + phosphatidylcholine (1-16:0, 2-16:1) → cardiolipin (1-16:1, 2-16:1, 3-16:1, 4-16:1) + 1-acylglycerophosphocholine (16:0) in the mitochondrial membrane. MLCL (1-16:1, 2-16:1, 4-16:1):PC (1-16:0, 2-16:1) acyltransferase, mitochondrial membrane (EC 2.3.1.23), encoded by A0A0L8RAH6_SACEU.
- cardiolipin (1-16:1, 2-16:1, 3-16:1, 4-16:1) + 1-acylglycerophosphocholine (16:0) → monolysocardiolipin (2-16:1, 3-16:1, 4-16:1) + phosphatidylcholine (1-16:0, 2-16:1) in the mitochondrial membrane. MLCL (2-16:1, 3-16:1, 4-16:1):PC (1-16:0, 2-16:1) acyltransferase, mitochondrial membrane (reversible) (EC 2.3.1.23), encoded by A0A0L8RAH6_SACEU.
- monolysocardiolipin (2-16:1, 3-16:1, 4-16:1) + phosphatidylcholine (1-16:0, 2-16:1) → cardiolipin (1-16:1, 2-16:1, 3-16:1, 4-16:1) + 1-acylglycerophosphocholine (16:0) in the mitochondrial membrane. MLCL (2-16:1, 3-16:1, 4-16:1):PC (1-16:0, 2-16:1) acyltransferase, mitochondrial membrane (EC 2.3.1.23), encoded by A0A0L8RAH6_SACEU.
- cardiolipin (1-16:1, 2-16:1, 3-16:1, 4-16:1) + 1-acylglycerophosphocholine (16:1) → monolysocardiolipin (2-16:1, 3-16:1, 4-16:1) + phosphatidylcholine (1-16:1, 2-16:1) in the mitochondrial membrane. MLCL (2-16:1, 3-16:1, 4-16:1):PC (1-16:1, 2-16:1) acyltransferase, mitochondrial membrane (reversible) (EC 2.3.1.23), encoded by A0A0L8RAH6_SACEU.
- monolysocardiolipin (2-16:1, 3-16:1, 4-16:1) + phosphatidylcholine (1-16:1, 2-16:1) → cardiolipin (1-16:1, 2-16:1, 3-16:1, 4-16:1) + 1-acylglycerophosphocholine (16:1) in the mitochondrial membrane. MLCL (2-16:1, 3-16:1, 4-16:1):PC (1-16:1, 2-16:1) acyltransferase, mitochondrial membrane (EC 2.3.1.23), encoded by A0A0L8RAH6_SACEU.
- cardiolipin (1-16:1, 2-16:1, 3-16:1, 4-16:1) + 1-acylglycerophosphocholine (18:0) → monolysocardiolipin (2-16:1, 3-16:1, 4-16:1) + phosphatidylcholine (1-18:0, 2-16:1) in the mitochondrial membrane. MLCL (2-16:1, 3-16:1, 4-16:1):PC (1-18:0, 2-16:1) acyltransferase, mitochondrial membrane (reversible) (EC 2.3.1.23), encoded by A0A0L8RAH6_SACEU.
- monolysocardiolipin (2-16:1, 3-16:1, 4-16:1) + phosphatidylcholine (1-18:0, 2-16:1) → cardiolipin (1-16:1, 2-16:1, 3-16:1, 4-16:1) + 1-acylglycerophosphocholine (18:0) in the mitochondrial membrane. MLCL (2-16:1, 3-16:1, 4-16:1):PC (1-18:0, 2-16:1) acyltransferase, mitochondrial membrane (EC 2.3.1.23), encoded by A0A0L8RAH6_SACEU.
- cardiolipin (1-16:1, 2-16:1, 3-16:1, 4-16:1) + 1-acylglycerophosphocholine (18:1) → monolysocardiolipin (2-16:1, 3-16:1, 4-16:1) + phosphatidylcholine (1-18:1, 2-16:1) in the mitochondrial membrane. MLCL (2-16:1, 3-16:1, 4-16:1):PC (1-18:1, 2-16:1) acyltransferase, mitochondrial membrane (reversible) (EC 2.3.1.23), encoded by A0A0L8RAH6_SACEU.
- monolysocardiolipin (2-16:1, 3-16:1, 4-16:1) + phosphatidylcholine (1-18:1, 2-16:1) → cardiolipin (1-16:1, 2-16:1, 3-16:1, 4-16:1) + 1-acylglycerophosphocholine (18:1) in the mitochondrial membrane. MLCL (2-16:1, 3-16:1, 4-16:1):PC (1-18:1, 2-16:1) acyltransferase, mitochondrial membrane (EC 2.3.1.23), encoded by A0A0L8RAH6_SACEU.
- cardiolipin (1-16:1, 2-16:1, 3-16:1, 4-16:1) + 1-acylglycerophosphocholine (16:0) → monolysocardiolipin (1-16:1, 2-16:1, 4-16:1) + phosphatidylcholine (1-16:0, 2-16:1) in the mitochondrial membrane. MLCL (1-16:1, 2-16:1, 4-16:1):PC (1-16:0, 2-16:1) acyltransferase, mitochondrial membrane (reversible) (EC 2.3.1.23), encoded by A0A0L8RAH6_SACEU.
- monolysocardiolipin (1-16:1, 2-16:1, 4-16:1) + phosphatidylcholine (1-16:1, 2-16:1) → cardiolipin (1-16:1, 2-16:1, 3-16:1, 4-16:1) + 1-acylglycerophosphocholine (16:1) in the mitochondrial membrane. MLCL (1-16:1, 2-16:1, 4-16:1):PC (1-16:1, 2-16:1) acyltransferase, mitochondrial membrane (EC 2.3.1.23), encoded by A0A0L8RAH6_SACEU.
- cardiolipin (1-16:1, 2-16:1, 3-16:1, 4-16:1) + 1-acylglycerophosphocholine (16:1) → monolysocardiolipin (1-16:1, 2-16:1, 4-16:1) + phosphatidylcholine (1-16:1, 2-16:1) in the mitochondrial membrane. MLCL (1-16:1, 2-16:1, 4-16:1):PC (1-16:1, 2-16:1) acyltransferase, mitochondrial membrane (reversible) (EC 2.3.1.23), encoded by A0A0L8RAH6_SACEU.
- monolysocardiolipin (1-16:1, 2-16:1, 4-16:1) + phosphatidylcholine (1-18:0, 2-16:1) → cardiolipin (1-16:1, 2-16:1, 3-16:1, 4-16:1) + 1-acylglycerophosphocholine (18:0) in the mitochondrial membrane. MLCL (1-16:1, 2-16:1, 4-16:1):PC (1-18:0, 2-16:1) acyltransferase, mitochondrial membrane (EC 2.3.1.23), encoded by A0A0L8RAH6_SACEU.
- cardiolipin (1-16:1, 2-16:1, 3-16:1, 4-16:1) + 1-acylglycerophosphocholine (18:0) → monolysocardiolipin (1-16:1, 2-16:1, 4-16:1) + phosphatidylcholine (1-18:0, 2-16:1) in the mitochondrial membrane. MLCL (1-16:1, 2-16:1, 4-16:1):PC (1-18:0, 2-16:1) acyltransferase, mitochondrial membrane (reversible) (EC 2.3.1.23), encoded by A0A0L8RAH6_SACEU.
- monolysocardiolipin (1-16:1, 2-16:1, 4-16:1) + phosphatidylcholine (1-18:1, 2-16:1) → cardiolipin (1-16:1, 2-16:1, 3-16:1, 4-16:1) + 1-acylglycerophosphocholine (18:1) in the mitochondrial membrane. MLCL (1-16:1, 2-16:1, 4-16:1):PC (1-18:1, 2-16:1) acyltransferase, mitochondrial membrane (EC 2.3.1.23), encoded by A0A0L8RAH6_SACEU.
- cardiolipin (1-16:1, 2-16:1, 3-16:1, 4-16:1) + 1-acylglycerophosphocholine (18:1) → monolysocardiolipin (1-16:1, 2-16:1, 4-16:1) + phosphatidylcholine (1-18:1, 2-16:1) in the mitochondrial membrane. MLCL (1-16:1, 2-16:1, 4-16:1):PC (1-18:1, 2-16:1) acyltransferase, mitochondrial membrane (reversible) (EC 2.3.1.23), encoded by A0A0L8RAH6_SACEU.
- monolysocardiolipin (1-16:1, 2-16:1, 4-16:1) + phosphatidylcholine (1-16:0, 2-18:1) → cardiolipin (1-16:1, 2-16:1, 3-18:1, 4-16:1) + 1-acylglycerophosphocholine (16:0) in the mitochondrial membrane. MLCL (1-16:1, 2-16:1, 4-16:1):PC (1-16:0, 2-18:1) acyltransferase, mitochondrial membrane (EC 2.3.1.23), encoded by A0A0L8RAH6_SACEU.
- cardiolipin (1-16:1, 2-16:1, 3-18:1, 4-16:1) + 1-acylglycerophosphocholine (16:0) → monolysocardiolipin (2-16:1, 3-18:1, 4-16:1) + phosphatidylcholine (1-16:0, 2-16:1) in the mitochondrial membrane. MLCL (2-16:1, 3-18:1, 4-16:1):PC (1-16:0, 2-16:1) acyltransferase, mitochondrial membrane (reversible) (EC 2.3.1.23), encoded by A0A0L8RAH6_SACEU.
- monolysocardiolipin (2-16:1, 3-18:1, 4-16:1) + phosphatidylcholine (1-16:0, 2-16:1) → cardiolipin (1-16:1, 2-16:1, 3-18:1, 4-16:1) + 1-acylglycerophosphocholine (16:0) in the mitochondrial membrane. MLCL (2-16:1, 3-18:1, 4-16:1):PC (1-16:0, 2-16:1) acyltransferase, mitochondrial membrane (EC 2.3.1.23), encoded by A0A0L8RAH6_SACEU.
- cardiolipin (1-16:1, 2-16:1, 3-18:1, 4-16:1) + 1-acylglycerophosphocholine (16:1) → monolysocardiolipin (2-16:1, 3-18:1, 4-16:1) + phosphatidylcholine (1-16:1, 2-16:1) in the mitochondrial membrane. MLCL (2-16:1, 3-18:1, 4-16:1):PC (1-16:1, 2-16:1) acyltransferase, mitochondrial membrane (reversible) (EC 2.3.1.23), encoded by A0A0L8RAH6_SACEU.
- monolysocardiolipin (2-16:1, 3-18:1, 4-16:1) + phosphatidylcholine (1-16:1, 2-16:1) → cardiolipin (1-16:1, 2-16:1, 3-18:1, 4-16:1) + 1-acylglycerophosphocholine (16:1) in the mitochondrial membrane. MLCL (2-16:1, 3-18:1, 4-16:1):PC (1-16:1, 2-16:1) acyltransferase, mitochondrial membrane (EC 2.3.1.23), encoded by A0A0L8RAH6_SACEU.
- cardiolipin (1-16:1, 2-16:1, 3-18:1, 4-16:1) + 1-acylglycerophosphocholine (18:0) → monolysocardiolipin (2-16:1, 3-18:1, 4-16:1) + phosphatidylcholine (1-18:0, 2-16:1) in the mitochondrial membrane. MLCL (2-16:1, 3-18:1, 4-16:1):PC (1-18:0, 2-16:1) acyltransferase, mitochondrial membrane (reversible) (EC 2.3.1.23), encoded by A0A0L8RAH6_SACEU.
- monolysocardiolipin (2-16:1, 3-18:1, 4-16:1) + phosphatidylcholine (1-18:0, 2-16:1) → cardiolipin (1-16:1, 2-16:1, 3-18:1, 4-16:1) + 1-acylglycerophosphocholine (18:0) in the mitochondrial membrane. MLCL (2-16:1, 3-18:1, 4-16:1):PC (1-18:0, 2-16:1) acyltransferase, mitochondrial membrane (EC 2.3.1.23), encoded by A0A0L8RAH6_SACEU.
- cardiolipin (1-16:1, 2-16:1, 3-18:1, 4-16:1) + 1-acylglycerophosphocholine (18:1) → monolysocardiolipin (2-16:1, 3-18:1, 4-16:1) + phosphatidylcholine (1-18:1, 2-16:1) in the mitochondrial membrane. MLCL (2-16:1, 3-18:1, 4-16:1):PC (1-18:1, 2-16:1) acyltransferase, mitochondrial membrane (reversible) (EC 2.3.1.23), encoded by A0A0L8RAH6_SACEU.
- monolysocardiolipin (2-16:1, 3-18:1, 4-16:1) + phosphatidylcholine (1-18:1, 2-16:1) → cardiolipin (1-16:1, 2-16:1, 3-18:1, 4-16:1) + 1-acylglycerophosphocholine (18:1) in the mitochondrial membrane. MLCL (2-16:1, 3-18:1, 4-16:1):PC (1-18:1, 2-16:1) acyltransferase, mitochondrial membrane (EC 2.3.1.23), encoded by A0A0L8RAH6_SACEU.
- cardiolipin (1-16:1, 2-16:1, 3-18:1, 4-16:1) + 1-acylglycerophosphocholine (16:0) → monolysocardiolipin (1-16:1, 2-16:1, 4-16:1) + phosphatidylcholine (1-16:0, 2-18:1) in the mitochondrial membrane. MLCL (1-16:1, 2-16:1, 4-16:1):PC (1-16:0, 2-18:1) acyltransferase, mitochondrial membrane (reversible) (EC 2.3.1.23), encoded by A0A0L8RAH6_SACEU.
- monolysocardiolipin (1-16:1, 2-16:1, 4-16:1) + phosphatidylcholine (1-16:1, 2-18:1) → cardiolipin (1-16:1, 2-16:1, 3-18:1, 4-16:1) + 1-acylglycerophosphocholine (16:1) in the mitochondrial membrane. MLCL (1-16:1, 2-16:1, 4-16:1):PC (1-16:1, 2-18:1) acyltransferase, mitochondrial membrane (EC 2.3.1.23), encoded by A0A0L8RAH6_SACEU.
- cardiolipin (1-16:1, 2-16:1, 3-18:1, 4-16:1) + 1-acylglycerophosphocholine (16:1) → monolysocardiolipin (1-16:1, 2-16:1, 4-16:1) + phosphatidylcholine (1-16:1, 2-18:1) in the mitochondrial membrane. MLCL (1-16:1, 2-16:1, 4-16:1):PC (1-16:1, 2-18:1) acyltransferase, mitochondrial membrane (reversible) (EC 2.3.1.23), encoded by A0A0L8RAH6_SACEU.
- monolysocardiolipin (1-16:1, 2-16:1, 4-16:1) + phosphatidylcholine (1-18:0, 2-18:1) → cardiolipin (1-16:1, 2-16:1, 3-18:1, 4-16:1) + 1-acylglycerophosphocholine (18:0) in the mitochondrial membrane. MLCL (1-16:1, 2-16:1, 4-16:1):PC (1-18:0, 2-18:1) acyltransferase, mitochondrial membrane (EC 2.3.1.23), encoded by A0A0L8RAH6_SACEU.
- cardiolipin (1-16:1, 2-16:1, 3-18:1, 4-16:1) + 1-acylglycerophosphocholine (18:0) → monolysocardiolipin (1-16:1, 2-16:1, 4-16:1) + phosphatidylcholine (1-18:0, 2-18:1) in the mitochondrial membrane. MLCL (1-16:1, 2-16:1, 4-16:1):PC (1-18:0, 2-18:1) acyltransferase, mitochondrial membrane (reversible) (EC 2.3.1.23), encoded by A0A0L8RAH6_SACEU.
- monolysocardiolipin (1-16:1, 2-16:1, 4-16:1) + phosphatidylcholine (1-18:1, 2-18:1) → cardiolipin (1-16:1, 2-16:1, 3-18:1, 4-16:1) + 1-acylglycerophosphocholine (18:1) in the mitochondrial membrane. MLCL (1-16:1, 2-16:1, 4-16:1):PC (1-18:1, 2-18:1) acyltransferase, mitochondrial membrane (EC 2.3.1.23), encoded by A0A0L8RAH6_SACEU.
- cardiolipin (1-16:1, 2-16:1, 3-18:1, 4-16:1) + 1-acylglycerophosphocholine (18:1) → monolysocardiolipin (1-16:1, 2-16:1, 4-16:1) + phosphatidylcholine (1-18:1, 2-18:1) in the mitochondrial membrane. MLCL (1-16:1, 2-16:1, 4-16:1):PC (1-18:1, 2-18:1) acyltransferase, mitochondrial membrane (reversible) (EC 2.3.1.23), encoded by A0A0L8RAH6_SACEU.
- monolysocardiolipin (2-16:1, 3-16:0, 4-16:1) + phosphatidylcholine (1-18:1, 2-18:1) → cardiolipin (1-18:1, 2-16:1, 3-16:0, 4-16:1) + 1-acylglycerophosphocholine (18:1) in the mitochondrial membrane. MLCL (2-16:1, 3-16:0, 4-16:1):PC (1-18:1, 2-18:1) acyltransferase, mitochondrial membrane (EC 2.3.1.23), encoded by A0A0L8RAH6_SACEU.
- H2O + cardiolipin (1-18:1, 2-16:1, 3-16:0, 4-16:1) → H+ + palmitate + monolysocardiolipin (1-18:1, 2-16:1, 4-16:1) in the mitochondrial membrane. CL (1-18:1, 2-16:1, 3-16:0, 4-16:1) phospholipase (3-position), mitochondrial membrane (EC 3.5.1.-), encoded by A0A0L8RJS3_SACEU.
- monolysocardiolipin (1-18:1, 2-16:1, 4-16:1) + phosphatidylcholine (1-16:0, 2-16:1) → cardiolipin (1-18:1, 2-16:1, 3-16:1, 4-16:1) + 1-acylglycerophosphocholine (16:0) in the mitochondrial membrane. MLCL (1-18:1, 2-16:1, 4-16:1):PC (1-16:0, 2-16:1) acyltransferase, mitochondrial membrane (EC 2.3.1.23), encoded by A0A0L8RAH6_SACEU.
- cardiolipin (1-18:1, 2-16:1, 3-16:1, 4-16:1) + 1-acylglycerophosphocholine (16:0) → monolysocardiolipin (2-16:1, 3-16:1, 4-16:1) + phosphatidylcholine (1-16:0, 2-18:1) in the mitochondrial membrane. MLCL (2-16:1, 3-16:1, 4-16:1):PC (1-16:0, 2-18:1) acyltransferase, mitochondrial membrane (reversible) (EC 2.3.1.23), encoded by A0A0L8RAH6_SACEU.
- monolysocardiolipin (2-16:1, 3-16:1, 4-16:1) + phosphatidylcholine (1-16:0, 2-18:1) → cardiolipin (1-18:1, 2-16:1, 3-16:1, 4-16:1) + 1-acylglycerophosphocholine (16:0) in the mitochondrial membrane. MLCL (2-16:1, 3-16:1, 4-16:1):PC (1-16:0, 2-18:1) acyltransferase, mitochondrial membrane (EC 2.3.1.23), encoded by A0A0L8RAH6_SACEU.
- cardiolipin (1-18:1, 2-16:1, 3-16:1, 4-16:1) + 1-acylglycerophosphocholine (16:1) → monolysocardiolipin (2-16:1, 3-16:1, 4-16:1) + phosphatidylcholine (1-16:1, 2-18:1) in the mitochondrial membrane. MLCL (2-16:1, 3-16:1, 4-16:1):PC (1-16:1, 2-18:1) acyltransferase, mitochondrial membrane (reversible) (EC 2.3.1.23), encoded by A0A0L8RAH6_SACEU.
- monolysocardiolipin (2-16:1, 3-16:1, 4-16:1) + phosphatidylcholine (1-16:1, 2-18:1) → cardiolipin (1-18:1, 2-16:1, 3-16:1, 4-16:1) + 1-acylglycerophosphocholine (16:1) in the mitochondrial membrane. MLCL (2-16:1, 3-16:1, 4-16:1):PC (1-16:1, 2-18:1) acyltransferase, mitochondrial membrane (EC 2.3.1.23), encoded by A0A0L8RAH6_SACEU.
- cardiolipin (1-18:1, 2-16:1, 3-16:1, 4-16:1) + 1-acylglycerophosphocholine (18:0) → monolysocardiolipin (2-16:1, 3-16:1, 4-16:1) + phosphatidylcholine (1-18:0, 2-18:1) in the mitochondrial membrane. MLCL (2-16:1, 3-16:1, 4-16:1):PC (1-18:0, 2-18:1) acyltransferase, mitochondrial membrane (reversible) (EC 2.3.1.23), encoded by A0A0L8RAH6_SACEU.
- monolysocardiolipin (2-16:1, 3-16:1, 4-16:1) + phosphatidylcholine (1-18:0, 2-18:1) → cardiolipin (1-18:1, 2-16:1, 3-16:1, 4-16:1) + 1-acylglycerophosphocholine (18:0) in the mitochondrial membrane. MLCL (2-16:1, 3-16:1, 4-16:1):PC (1-18:0, 2-18:1) acyltransferase, mitochondrial membrane (EC 2.3.1.23), encoded by A0A0L8RAH6_SACEU.
- cardiolipin (1-18:1, 2-16:1, 3-16:1, 4-16:1) + 1-acylglycerophosphocholine (18:1) → monolysocardiolipin (2-16:1, 3-16:1, 4-16:1) + phosphatidylcholine (1-18:1, 2-18:1) in the mitochondrial membrane. MLCL (2-16:1, 3-16:1, 4-16:1):PC (1-18:1, 2-18:1) acyltransferase, mitochondrial membrane (reversible) (EC 2.3.1.23), encoded by A0A0L8RAH6_SACEU.
- monolysocardiolipin (2-16:1, 3-16:1, 4-16:1) + phosphatidylcholine (1-18:1, 2-18:1) → cardiolipin (1-18:1, 2-16:1, 3-16:1, 4-16:1) + 1-acylglycerophosphocholine (18:1) in the mitochondrial membrane. MLCL (2-16:1, 3-16:1, 4-16:1):PC (1-18:1, 2-18:1) acyltransferase, mitochondrial membrane (EC 2.3.1.23), encoded by A0A0L8RAH6_SACEU.
- cardiolipin (1-18:1, 2-16:1, 3-16:1, 4-16:1) + 1-acylglycerophosphocholine (16:0) → monolysocardiolipin (1-18:1, 2-16:1, 4-16:1) + phosphatidylcholine (1-16:0, 2-16:1) in the mitochondrial membrane. MLCL (1-18:1, 2-16:1, 4-16:1):PC (1-16:0, 2-16:1) acyltransferase, mitochondrial membrane (reversible) (EC 2.3.1.23), encoded by A0A0L8RAH6_SACEU.
- monolysocardiolipin (1-18:1, 2-16:1, 4-16:1) + phosphatidylcholine (1-16:1, 2-16:1) → cardiolipin (1-18:1, 2-16:1, 3-16:1, 4-16:1) + 1-acylglycerophosphocholine (16:1) in the mitochondrial membrane. MLCL (1-18:1, 2-16:1, 4-16:1):PC (1-16:1, 2-16:1) acyltransferase, mitochondrial membrane (EC 2.3.1.23), encoded by A0A0L8RAH6_SACEU.
- cardiolipin (1-18:1, 2-16:1, 3-16:1, 4-16:1) + 1-acylglycerophosphocholine (16:1) → monolysocardiolipin (1-18:1, 2-16:1, 4-16:1) + phosphatidylcholine (1-16:1, 2-16:1) in the mitochondrial membrane. MLCL (1-18:1, 2-16:1, 4-16:1):PC (1-16:1, 2-16:1) acyltransferase, mitochondrial membrane (reversible) (EC 2.3.1.23), encoded by A0A0L8RAH6_SACEU.
- monolysocardiolipin (1-18:1, 2-16:1, 4-16:1) + phosphatidylcholine (1-18:0, 2-16:1) → cardiolipin (1-18:1, 2-16:1, 3-16:1, 4-16:1) + 1-acylglycerophosphocholine (18:0) in the mitochondrial membrane. MLCL (1-18:1, 2-16:1, 4-16:1):PC (1-18:0, 2-16:1) acyltransferase, mitochondrial membrane (EC 2.3.1.23), encoded by A0A0L8RAH6_SACEU.
- cardiolipin (1-18:1, 2-16:1, 3-16:1, 4-16:1) + 1-acylglycerophosphocholine (18:0) → monolysocardiolipin (1-18:1, 2-16:1, 4-16:1) + phosphatidylcholine (1-18:0, 2-16:1) in the mitochondrial membrane. MLCL (1-18:1, 2-16:1, 4-16:1):PC (1-18:0, 2-16:1) acyltransferase, mitochondrial membrane (reversible) (EC 2.3.1.23), encoded by A0A0L8RAH6_SACEU.
- monolysocardiolipin (1-18:1, 2-16:1, 4-16:1) + phosphatidylcholine (1-18:1, 2-16:1) → cardiolipin (1-18:1, 2-16:1, 3-16:1, 4-16:1) + 1-acylglycerophosphocholine (18:1) in the mitochondrial membrane. MLCL (1-18:1, 2-16:1, 4-16:1):PC (1-18:1, 2-16:1) acyltransferase, mitochondrial membrane (EC 2.3.1.23), encoded by A0A0L8RAH6_SACEU.
- cardiolipin (1-18:1, 2-16:1, 3-16:1, 4-16:1) + 1-acylglycerophosphocholine (18:1) → monolysocardiolipin (1-18:1, 2-16:1, 4-16:1) + phosphatidylcholine (1-18:1, 2-16:1) in the mitochondrial membrane. MLCL (1-18:1, 2-16:1, 4-16:1):PC (1-18:1, 2-16:1) acyltransferase, mitochondrial membrane (reversible) (EC 2.3.1.23), encoded by A0A0L8RAH6_SACEU.
- monolysocardiolipin (1-18:1, 2-16:1, 4-16:1) + phosphatidylcholine (1-16:0, 2-18:1) → cardiolipin (1-18:1, 2-16:1, 3-18:1, 4-16:1) + 1-acylglycerophosphocholine (16:0) in the mitochondrial membrane. MLCL (1-18:1, 2-16:1, 4-16:1):PC (1-16:0, 2-18:1) acyltransferase, mitochondrial membrane (EC 2.3.1.23), encoded by A0A0L8RAH6_SACEU.
- cardiolipin (1-18:1, 2-16:1, 3-18:1, 4-16:1) + 1-acylglycerophosphocholine (16:0) → monolysocardiolipin (2-16:1, 3-18:1, 4-16:1) + phosphatidylcholine (1-16:0, 2-18:1) in the mitochondrial membrane. MLCL (2-16:1, 3-18:1, 4-16:1):PC (1-16:0, 2-18:1) acyltransferase, mitochondrial membrane (reversible) (EC 2.3.1.23), encoded by A0A0L8RAH6_SACEU.
- monolysocardiolipin (2-16:1, 3-18:1, 4-16:1) + phosphatidylcholine (1-16:0, 2-18:1) → cardiolipin (1-18:1, 2-16:1, 3-18:1, 4-16:1) + 1-acylglycerophosphocholine (16:0) in the mitochondrial membrane. MLCL (2-16:1, 3-18:1, 4-16:1):PC (1-16:0, 2-18:1) acyltransferase, mitochondrial membrane (EC 2.3.1.23), encoded by A0A0L8RAH6_SACEU.
- cardiolipin (1-18:1, 2-16:1, 3-18:1, 4-16:1) + 1-acylglycerophosphocholine (16:1) → monolysocardiolipin (2-16:1, 3-18:1, 4-16:1) + phosphatidylcholine (1-16:1, 2-18:1) in the mitochondrial membrane. MLCL (2-16:1, 3-18:1, 4-16:1):PC (1-16:1, 2-18:1) acyltransferase, mitochondrial membrane (reversible) (EC 2.3.1.23), encoded by A0A0L8RAH6_SACEU.
- monolysocardiolipin (2-16:1, 3-18:1, 4-16:1) + phosphatidylcholine (1-16:1, 2-18:1) → cardiolipin (1-18:1, 2-16:1, 3-18:1, 4-16:1) + 1-acylglycerophosphocholine (16:1) in the mitochondrial membrane. MLCL (2-16:1, 3-18:1, 4-16:1):PC (1-16:1, 2-18:1) acyltransferase, mitochondrial membrane (EC 2.3.1.23), encoded by A0A0L8RAH6_SACEU.
- cardiolipin (1-18:1, 2-16:1, 3-18:1, 4-16:1) + 1-acylglycerophosphocholine (18:0) → monolysocardiolipin (2-16:1, 3-18:1, 4-16:1) + phosphatidylcholine (1-18:0, 2-18:1) in the mitochondrial membrane. MLCL (2-16:1, 3-18:1, 4-16:1):PC (1-18:0, 2-18:1) acyltransferase, mitochondrial membrane (reversible) (EC 2.3.1.23), encoded by A0A0L8RAH6_SACEU.
- monolysocardiolipin (2-16:1, 3-18:1, 4-16:1) + phosphatidylcholine (1-18:0, 2-18:1) → cardiolipin (1-18:1, 2-16:1, 3-18:1, 4-16:1) + 1-acylglycerophosphocholine (18:0) in the mitochondrial membrane. MLCL (2-16:1, 3-18:1, 4-16:1):PC (1-18:0, 2-18:1) acyltransferase, mitochondrial membrane (EC 2.3.1.23), encoded by A0A0L8RAH6_SACEU.
- cardiolipin (1-18:1, 2-16:1, 3-18:1, 4-16:1) + 1-acylglycerophosphocholine (18:1) → monolysocardiolipin (2-16:1, 3-18:1, 4-16:1) + phosphatidylcholine (1-18:1, 2-18:1) in the mitochondrial membrane. MLCL (2-16:1, 3-18:1, 4-16:1):PC (1-18:1, 2-18:1) acyltransferase, mitochondrial membrane (reversible) (EC 2.3.1.23), encoded by A0A0L8RAH6_SACEU.
- monolysocardiolipin (2-16:1, 3-18:1, 4-16:1) + phosphatidylcholine (1-18:1, 2-18:1) → cardiolipin (1-18:1, 2-16:1, 3-18:1, 4-16:1) + 1-acylglycerophosphocholine (18:1) in the mitochondrial membrane. MLCL (2-16:1, 3-18:1, 4-16:1):PC (1-18:1, 2-18:1) acyltransferase, mitochondrial membrane (EC 2.3.1.23), encoded by A0A0L8RAH6_SACEU.